Flp/Tad pili in Longitalea SCSIO 12813

Genome GCF_030845195.1 (Bacteroidota); 1 of 12 orthologous groups present.

- TadD, Flp/Tad pilus assembly pilotin TadD, contains TPR repeats (COG5010): RA156_RS02165 (WP_306642414.1, 567 aa), RA156_RS06645 (WP_306643781.1, 380 aa), RA156_RS07635 (WP_306643978.1, 103 aa), RA156_RS12960 (WP_306640653.1, 227 aa), RA156_RS15410 (WP_306641345.1, 660 aa)
Not found in this genome: CpaA (COG4960), CpaB (COG3745), CpaC (COG4964), CpaE (COG4963), CpaF (COG4962), Flp (COG3847), RcpB (COG6008), TadB (COG4965), TadC (COG2064), TadE (COG4961), TadF (COG6007)
